Chorismate biosynthesis in Aestuariibaculum sediminum

Class: Metabolic intermediate biosynthesis. Proteins placed by automatic annotation (unreviewed entries).

Sub-pathway: chorismate from D-erythrose 4-phosphate and phosphoenolpyruvate
Step 3 of 7: 3-dehydroquinate dehydratase (EC 4.2.1.10). Genes: aroQ (ICJ83_06330, A0A8J6Q2D6)
  3-dehydroquinate = 3-dehydroshikimate + H2O [RHEA:21096]
Step 5 of 7: shikimate kinase (EC 2.7.1.71). Genes: aroK (ICJ83_07775, A0A8J6PZE5)
  shikimate + ATP = 3-phosphoshikimate + ADP + H(+) [RHEA:13121]
Step 6 of 7: 3-phosphoshikimate 1-carboxyvinyltransferase (EC 2.5.1.19). Genes: aroA (ICJ83_12080, A0A8J6U865)
  3-phosphoshikimate + phosphoenolpyruvate = 5-O-(1-carboxyvinyl)-3-phosphoshikimate + phosphate [RHEA:21256]
Step 7 of 7: chorismate synthase (EC 4.2.3.5). Genes: aroC (ICJ83_08385, A0A8J6Q049)
  5-O-(1-carboxyvinyl)-3-phosphoshikimate = chorismate + phosphate [RHEA:21020]
